A KEGG organism pathway
Organism: Bartonella grahamii (Prokaryotes > Bacteria > Alphaproteobacteria > Bartonella)
The steps and any description are KEGG's general ones. This genome's genes are matched to them by orthology.

Interactions and regulation (reference wiring, genes placed by orthology):
  Orthophosphate is linked to the complex of pstB + pstA + pstC + Bgr_02510 [pstS] (relation type not given).
  L-Glutamate/L-Aspartate is linked to the complex of gltL + gltJ + gltK + gltI (relation type not given).
  Lipoprotein is linked to the complex of lolD + lolC (relation type not given).
  Lipopolysaccharide is linked to the complex of Bgr_00160 [lptB] + Bgr_06270 [lptG] + Bgr_06280 [lptF] (relation type not given).
  Heme is linked to the complex of ccmA + ccmB + ccmC (relation type not given).
  L-Valine/L-Leucine/L-Isoleucine is linked to the complex of livF + livG + livM + livH + livJ (relation type not given).
  D-Methionine is linked to the complex of Bgr_15930 [metN] + Bgr_15940 [metI] + yaeC (relation type not given).
  Fe2+/Manganese is linked to the complex of yfeB + yfeD + yfeC + yfeA (relation type not given).
  Biotin is linked to the complex of Bgr_03000 [bioN] + Bgr_02990 [bioM] + Bgr_03010 [bioY]/Bgr_03020 [bioY] (relation type not given).
  Biotin is linked to Bgr_03010 [bioY]/Bgr_03020 [bioY] (relation type not given).
  sn-Glycerol 3-phosphate is linked to the complex of ugpC + ugpE + ugpA + ugpB (relation type not given).

Genes:
  ugpB (Bgr_01930): sn-glycerol-3-phosphate-binding periplasmic protein precursor UgpB [K05813]
  ugpA (Bgr_01940): sn-glycerol-3-phosphate transport system permease protein UgpA [K05814]
  ugpE (Bgr_01950): sn-glycerol-3-phosphate transport system permease protein UgpE [K05815]
  ugpC (Bgr_01960): sn-glycerol-3-phosphate ABC transporter, ATP-binding protein UgpC [K05816; EC 7.6.2.10]
  Bgr_02510: periplasmic phosphate binding protein [K02040]
  pstC (Bgr_02520): phosphate ABC transporter, permease protein PstC [K02037]
  pstA (Bgr_02530): phosphate ABC transporter, permease protein PstA [K02038]
  pstB (Bgr_02540): phosphate ABC transporter, ATP-binding protein PstB [K02036; EC 7.3.2.1]
  gltI (Bgr_13330): glutamate-aspartate ABC transporter periplasmic component GltI [K10001]
  gltK (Bgr_13350): glutamate-aspartate ABC transporter permease component GltK [K10002]
  gltJ (Bgr_13340): glutamate-aspartate ABC transporter permease component GltJ [K10003]
  gltL (Bgr_13360): glutamate-aspartate ABC transporter ATP-binding component GltL [K10004; EC 7.4.2.1]
  livJ (Bgr_11020): branched chain aa ABC transporter, periplasmic aa-binding protein [K01999]
  livH (Bgr_11030): branched chain amino acid ABC transporter, permease protein [K01997]
  livM (Bgr_11040): high-affinity branched-chain amino acid transporter, permease protein [K01998]
  livG (Bgr_11050): high-affinity branched-chain amino acid transport, ATP-binding protein [K01995]
  livF (Bgr_11060): high-affinity branched-chain amino acid transport, ATP-binding protein [K01996]
  yaeC (Bgr_15920): lipoprotein [K02073]
  Bgr_15940: ABC transporter, permease protein [K02072]
  Bgr_15930: ABC transporter, ATP-binding protein [K02071]
  yfeA (Bgr_00880): iron transport protein YfeA [K11604]
  yfeC (Bgr_00860): iron transport system membrane protein yfeC [K11605]
  yfeD (Bgr_00850): iron transport system membrane protein YfeD [K11606]
  yfeB (Bgr_00870): iron transport protein YfeB [K11607]
  Bgr_03010: biotin synthase [K03523]
  Bgr_03020: biotin synthase [K03523]
  Bgr_03000: cobalt transport protein [K16783]
  Bgr_02990: ABC transporter, ATP-binding protein [K16784; EC 7.6.2.-]
  lolC (Bgr_10490): lipoprotein releasing system transmembrane protein LolC [K09808]
  lolD (Bgr_10500): lipoprotein releasing system ATP-binding protein LolD [K09810; EC 7.6.2.-]
  ccmC (Bgr_01110): heme exporter protein CcmC [K02195]
  ccmB (Bgr_01120): heme exporter protein CcmB [K02194]
  ccmA (Bgr_01130): heme exporter protein CcmA [K02193; EC 7.6.2.5]
  Bgr_06280: putative permease, YjgP/YjgQ family [K07091]
  Bgr_06270: putative permease, YjgP/YjgQ family [K11720]
  Bgr_00160: ABC transporter, ATP-binding protein [K06861; EC 7.5.2.5]
  ftsX (Bgr_18940): cell division protein [K09811]
  ftsE (Bgr_18930): cell division ATP-binding protein FtsE [K09812]
  msbA (Bgr_00460): ABC transporter, ATP-binding protein [K11085; EC 7.5.2.6]
  Bgr_05020: toxin secretion protein, HlyB family [K11004]
  Bgr_06040: ABC transporter, ATP-binding protein [K24821]
  Bgr_18970: ABC transporter, ATP-binding protein [K05685; EC 7.6.2.-]

The pathway described above: ABC transporters - Bartonella grahamii
KEGG pathway bgr02010
Class: Environmental Information Processing > Membrane transport

The ATP-binding cassette (ABC) transporters form one of the largest known protein families, and are widespread in bacteria, archaea, and eukaryotes. They couple ATP hydrolysis to active transport of a wide variety of substrates such as ions, sugars, lipids, sterols, peptides, proteins, and drugs. The structure of a prokaryotic ABC transporter usually consists of three components; typically two integral membrane proteins each having six transmembrane segments, two peripheral proteins that bind and hydrolyze ATP, and a periplasmic (or lipoprotein) substrate-binding protein. Many of the genes for the three components form operons as in fact observed in many bacterial and archaeal genomes. On the other hand, in a typical eukaryotic ABC transporter, the membrane spanning protein and the ATP-binding protein are fused, forming a multi-domain protein with the membrane-spanning domain (MSD) and the nucleotide-binding domain (NBD).
